Acarbose and validamycin biosynthesis - Ralstonia insidiosa
KEGG pathway rin00525
Organism: Ralstonia insidiosa (Prokaryotes > Bacteria > Betaproteobacteria > Ralstonia)
Genes are placed on KEGG's reference pathway by orthology. The organism may not use every step.
Class: Metabolism > Biosynthesis of other secondary metabolites

[Reactions]
- D-Glucose 1-phosphate => dTDP-glucose. dTTP + D-Glucose 1-phosphate <=> Diphosphate + dTDP-glucose (R02328, EC 2.7.7.24). Catalysed by glucose-1-phosphate thymidylyltransferase: rfbA (ACS15_0753).
- dTDP-glucose => dTDP-4-oxo-6-deoxy-D-glucose. dTDP-glucose <=> dTDP-4-oxo-6-deoxy-D-glucose + H2O (R06513, EC 4.2.1.46). Catalysed by dTDP-glucose 4,6-dehydratase: rfbB (ACS15_0751).
